# Two-component system - Agrobacterium sp. 33MFTa1.1
KEGG pathway agt02020
Organism: Agrobacterium sp. 33MFTa1.1 (Prokaryotes > Bacteria > Alphaproteobacteria > Agrobacterium)
Derived from the reference map by orthology, which does not show that the pathway is active here.
Class: Environmental Information Processing > Signal transduction

## Interactions and regulation (reference wiring, genes placed by orthology)
  Key: -> activation, -| inhibition, => induced expression, =| repressed expression, --- binding, -+- dissociation, ..> indirect effect, -/- lost interaction, ... state change.
  Orthophosphate is linked to phoR (relation type not given)
  phoR -> phoB (phosphorylation)
  Potassium cation is linked to EYD00_09105 [envZ] (relation type not given)
  EYD00_09105 [envZ] -> EYD00_09100 [ompR] (phosphorylation)
  Potassium cation -> EYD00_17370 [kdpD]
  EYD00_17370 [kdpD] -> EYD00_17365 [kdpE] (phosphorylation)
  EYD00_17365 [kdpE] => kdpA; kdpB; kdpC
  EYD00_10375 [tctE] -> EYD00_10380 [tctD] (phosphorylation)
  EYD00_10380 [tctD] => EYD00_10400 [tctA]/EYD00_12840 [tctA]/EYD00_18225 [tctA]; EYD00_10395 [tctB]/EYD00_12835 [tctB]/EYD00_18230 [tctB]; EYD00_10390 [tctC]/EYD00_18235 [tctC]/EYD00_12830 [tctC]
  EYD00_00110 [glnD] -> EYD00_06915 [glnB]
  EYD00_06915 [glnB] -> EYD00_05315 [glnL]
  EYD00_05315 [glnL] -> ntrC (phosphorylation)
  ntrC => glnA group (glnA, EYD00_01235 [glnA], EYD00_08790 [glnA], EYD00_13200 [glnA], EYD00_10105 [glnA])
  Nitrogen is linked to EYD00_05315 [glnL] and EYD00_05325 [ntrY] (relation type not given)
  EYD00_05325 [ntrY] -> EYD00_05330 [ntrX] (phosphorylation)
  Succinate/(S)-Malate/L-Aspartate is linked to EYD00_12815 [dctB]/EYD00_21320 [dctB] (relation type not given)
  EYD00_12815 [dctB]/EYD00_21320 [dctB] -> EYD00_12820 [dctD]/EYD00_21325 [dctD] (phosphorylation)
  EYD00_12820 [dctD]/EYD00_21325 [dctD] => EYD00_21315 [dctA]
  EYD00_12425 [chvG] -> EYD00_12430 [chvI] (phosphorylation)
  the complex of EYD00_00755 [cheA] + EYD00_01925 [mcp] group (EYD00_01925 [mcp], EYD00_03445 [mcp], EYD00_02645 [mcp], EYD00_00310 [mcp], EYD00_00740 [mcp], EYD00_00800 [mcp], EYD00_01440 [mcp], EYD00_00245 [mcp], EYD00_11175 [mcp], EYD00_07815 [mcp], EYD00_20955 [mcp], EYD00_25085 [mcp], EYD00_08940 [mcp], EYD00_09180 [mcp], EYD00_17725 [mcp], EYD00_09845 [mcp], EYD00_14085 [mcp], EYD00_18175 [mcp], EYD00_14180 [mcp], EYD00_24250 [mcp]) + EYD00_11170 [cheW]/EYD00_08505 [cheW] -> EYD00_00750 [cheY]/EYD00_00770 [cheY]; EYD00_00765 [cheB] (phosphorylation)
  EYD00_00765 [cheB] -| EYD00_01925 [mcp] group (demethylation)
  EYD00_00760 [cheR] -> EYD00_01925 [mcp] group (methylation)
  EYD00_02905 [divJ] -> EYD00_04730 [pleD]; EYD00_04725 [divK] (phosphorylation)
  EYD00_04725 [divK] -> EYD00_07755 [pleC]/EYD00_03230 [pleC]
  EYD00_04725 [divK] -| EYD00_05045 [cckA] (indirect effect)
  EYD00_05045 [cckA] -> EYD00_10215 [chpT] (phosphorylation)
  EYD00_10215 [chpT] -| EYD00_18740 [cpdR]/EYD00_16725 [cpdR] (phosphorylation)
  EYD00_10215 [chpT] -> EYD00_10195 [ctrA] (phosphorylation)
  EYD00_07755 [pleC]/EYD00_03230 [pleC] -> EYD00_04730 [pleD] (phosphorylation)
  EYD00_04730 [pleD] is linked to 3',5'-Cyclic diGMP (relation type not given)
  Oxygen is linked to EYD00_24560 [fixL] (relation type not given)
  EYD00_24560 [fixL] -> EYD00_24555 [fixJ]/EYD00_25565 [fixJ] (phosphorylation)
  EYD00_24555 [fixJ]/EYD00_25565 [fixJ] => EYD00_24550 [fixK]
  EYD00_12520 [regB] -> EYD00_12515 [regA]/EYD00_25645 [regA] (phosphorylation)
  EYD00_12515 [regA]/EYD00_25645 [regA] => EYD00_12760 [CYC]/EYD00_15660 [CYC]/EYD00_19430 [CYC]; petA; EYD00_09255 [CYTB]; EYD00_09250 [CYC1]; ccoN; ccoO; EYD00_05800 [ccoQ]; ccoP/EYD00_22940 [ccoP]; EYD00_19745 [cydA]; cydB; cydX

## Genes
  phoR (EYD00_00470): phosphate regulon sensor histidine kinase PhoR [K07636; EC 2.7.13.3]
  phoB (EYD00_00500): phosphate regulon transcriptional regulatory protein PhoB [K07657]
  EYD00_00475: phosphonate ABC transporter substrate-binding protein [K02040]
  EYD00_09105: HAMP domain-containing protein [K07638; EC 2.7.13.3]
  EYD00_09100: response regulator transcription factor [K07659]
  EYD00_08365: Do family serine endopeptidase [K04771; EC 3.4.21.107]
  EYD00_03205: Do family serine endopeptidase [K04771; EC 3.4.21.107]
  EYD00_00935: flagellar hook associated protein [K02406]
  EYD00_00940: flagellar hook associated protein [K02406]
  EYD00_00950: flagellin [K02406]
  EYD00_01060: flagellar protein FlaD [K02406]
  motA (EYD00_01025): flagellar motor stator protein MotA [K02556]
  EYD00_17370: sensor histidine kinase KdpD [K07646; EC 2.7.13.3]
  EYD00_17365: response regulator transcription factor [K07667]
  kdpA (EYD00_17385): potassium-transporting ATPase subunit KdpA [K01546]
  kdpB (EYD00_17380): K(+)-transporting ATPase subunit B [K01547; EC 7.2.2.6]
  kdpC (EYD00_17375): potassium-transporting ATPase subunit KdpC [K01548]
  EYD00_10375: sensor histidine kinase [K07649; EC 2.7.13.3]
  EYD00_10380: response regulator transcription factor [K07774]
  EYD00_10400: tripartite tricarboxylate transporter permease [K07793]
  EYD00_12840: tripartite tricarboxylate transporter permease [K07793]
  EYD00_18225: tripartite tricarboxylate transporter permease [K07793]
  EYD00_10395: tripartite tricarboxylate transporter TctB family protein [K07794]
  EYD00_12835: tripartite tricarboxylate transporter TctB family protein [K07794]
  EYD00_18230: tripartite tricarboxylate transporter TctB family protein [K07794]
  EYD00_10390: tripartite tricarboxylate transporter substrate binding protein [K07795]
  EYD00_18235: tripartite tricarboxylate transporter substrate binding protein [K07795]
  EYD00_12830: tripartite tricarboxylate transporter substrate binding protein BugD [K07795]
  EYD00_04470: heme A synthase [K02259; EC 1.17.99.9]
  dnaA (EYD00_00005): chromosomal replication initiator protein DnaA [K02313]
  mprF (EYD00_10660): bifunctional lysylphosphatidylglycerol flippase/synthetase MprF [K14205; EC 2.3.2.3]
  EYD00_12425: HAMP domain-containing protein [K14980; EC 2.7.13.3]
  EYD00_12430: response regulator transcription factor [K14981]
  EYD00_12030: CoA ester lyase [K01644; EC 4.1.3.34]
  EYD00_25215: response regulator transcription factor [K07684]
  EYD00_25780: response regulator transcription factor [K07684]
  EYD00_18125: response regulator transcription factor [K07684]
  EYD00_11730: LuxR family transcriptional regulator [K07782]
  EYD00_14100: beta-lactamase [K01467; EC 3.5.2.6]
  EYD00_13340: Flp family type IVb pilin [K02651]
  EYD00_16355: Flp family type IVb pilin [K02651]
  cpaB (EYD00_13330): Flp pilus assembly protein CpaB [K02279]
  EYD00_13325: type II and III secretion system protein family protein [K02280]
  EYD00_13315: CtpF protein [K02282]
  EYD00_13310: CpaF family protein [K02283; EC 7.4.2.8]
  EYD00_13305: type II secretion system F family protein [K12510]
  EYD00_13300: type II secretion system F family protein [K12511]
  EYD00_06105: hypothetical protein [K27080]
  EYD00_00110: [protein-PII] uridylyltransferase [K00990; EC 2.7.7.59]
  EYD00_06915: P-II family nitrogen regulator [K04751]
  EYD00_05315: nitrogen regulation protein NR(II) [K07708; EC 2.7.13.3]
  ntrC (EYD00_05320): nitrogen regulation protein NR(I) [K07712]
  EYD00_01235: glutamine synthetase [K01915; EC 6.3.1.2]
  glnA (EYD00_06920): type I glutamate--ammonia ligase [K01915; EC 6.3.1.2]
  EYD00_08790: glutamine synthetase [K01915; EC 6.3.1.2]
  EYD00_13200: glutamine synthetase [K01915; EC 6.3.1.2]
  EYD00_10105: glutamine synthetase [K01915; EC 6.3.1.2]
  EYD00_05325: PAS domain-containing sensor histidine kinase [K13598; EC 2.7.13.3]
  EYD00_05330: sigma-54-dependent Fis family transcriptional regulator [K13599]
  EYD00_00680: acetyl-CoA C-acetyltransferase [K00626; EC 2.3.1.9]
  EYD00_10730: thiolase domain-containing protein [K00626; EC 2.3.1.9]
  EYD00_11930: acetyl-CoA C-acetyltransferase [K00626; EC 2.3.1.9]
  EYD00_12815: sensor histidine kinase [K10125; EC 2.7.13.3]
  EYD00_21320: sensor histidine kinase [K10125; EC 2.7.13.3]
  EYD00_12820: sigma-54-dependent Fis family transcriptional regulator [K10126]
  EYD00_21325: sigma-54-dependent Fis family transcriptional regulator [K10126]
  EYD00_21315: dicarboxylate/amino acid:cation symporter [K11103]
  rpoN (EYD00_00045): RNA polymerase sigma-54 factor [K03092]
  EYD00_00760: chemotaxis protein [K00575; EC 2.1.1.80]
  EYD00_01925: HAMP domain-containing protein [K03406]
  EYD00_03445: globin-coupled sensor protein [K03406]
  EYD00_02645: methyl-accepting chemotaxis protein [K03406]
  EYD00_00310: methyl-accepting chemotaxis protein [K03406]
  EYD00_00740: globin-coupled sensor protein [K03406]
  EYD00_00800: methyl-accepting chemotaxis protein [K03406]
  EYD00_01440: HAMP domain-containing protein [K03406]
  EYD00_00245: methyl-accepting chemotaxis protein [K03406]
  EYD00_11175: PAS domain S-box protein [K03406]
  EYD00_07815: HAMP domain-containing protein [K03406]
  EYD00_20955: PAS domain S-box protein [K03406]
  EYD00_25085: methyl-accepting chemotaxis protein [K03406]
  EYD00_08940: methyl-accepting chemotaxis protein [K03406]
  EYD00_09180: methyl-accepting chemotaxis protein [K03406]
  EYD00_17725: methyl-accepting chemotaxis protein [K03406]
  EYD00_09845: methyl-accepting chemotaxis protein [K03406]
  EYD00_14085: methyl-accepting chemotaxis protein [K03406]
  EYD00_18175: methyl-accepting chemotaxis protein [K03406]
  EYD00_14180: PAS domain S-box protein [K03406]
  EYD00_24250: HAMP domain-containing protein [K03406]
  EYD00_11170: purine-binding chemotaxis protein CheW [K03408]
  EYD00_08505: purine-binding chemotaxis protein CheW [K03408]
  EYD00_00755: chemotaxis protein CheA [K03407; EC 2.7.13.3]
  EYD00_00750: response regulator [K03413]
  EYD00_00770: response regulator [K03413]
  EYD00_00765: chemotaxis response regulator protein-glutamate methylesterase [K03412; EC 3.1.1.61, 3.5.1.44]
  EYD00_17575: GAF domain-containing protein [K11354; EC 2.7.13.3]
  EYD00_07755: HAMP domain-containing histidine kinase [K07716; EC 2.7.13.3]
  EYD00_03230: PAS domain-containing sensor histidine kinase [K07716; EC 2.7.13.3]
  EYD00_04730: PleD family two-component system response regulator [K02488; EC 2.7.7.65]
  EYD00_02905: HAMP domain-containing histidine kinase [K11357; EC 2.7.13.3]
  EYD00_04725: response regulator [K11443]
  EYD00_05045: PAS domain-containing sensor histidine kinase [K13587; EC 2.7.13.3]
  EYD00_10215: histidine phosphotransferase [K13588]
  EYD00_10195: response regulator transcription factor [K13584]
  EYD00_18740: response regulator [K13589]
  EYD00_16725: response regulator [K13589]
  EYD00_14525: TRAP transporter large permease [K11690]
  EYD00_24560: PAS domain-containing sensor histidine kinase [K14986; EC 2.7.13.3]
  EYD00_24555: response regulator [K14987]
  EYD00_25565: response regulator [K14987]
  EYD00_24550: cyclic nucleotide-binding domain-containing protein [K15861]
  EYD00_07600: glutaminase [K01425; EC 3.5.1.2]
  EYD00_12520: ActS/PrrB/RegB family redox-sensitive histidine kinase [K15011; EC 2.7.13.3]
  EYD00_12515: ActR/PrrA/RegA family redox response regulator transcription factor [K15012]
  EYD00_25645: response regulator [K15012]
  petA (EYD00_09260): ubiquinol-cytochrome c reductase iron-sulfur subunit [K00411; EC 7.1.1.8]
  EYD00_09255: cytochrome b [K00412]
  EYD00_09250: cytochrome c1 [K00413]
  EYD00_12760: cytochrome c family protein [K08738]
  EYD00_15660: cytochrome c family protein [K08738]
  EYD00_19430: cytochrome c family protein [K08738]
  ccoN (EYD00_05810): cytochrome-c oxidase, cbb3-type subunit I [K00404; EC 7.1.1.9]
  ccoO (EYD00_05805): cytochrome-c oxidase, cbb3-type subunit II [K00405]
  EYD00_05800: CcoQ/FixQ family Cbb3-type cytochrome c oxidase assembly chaperone [K00407]
  EYD00_22940: c-type cytochrome [K00406]
  ccoP (EYD00_05795): cytochrome-c oxidase, cbb3-type subunit III [K00406]
  EYD00_19745: cytochrome bd-I ubiquinol oxidase subunit CydA [K00425; EC 7.1.1.7]
  cydB (EYD00_19750): cytochrome d ubiquinol oxidase subunit II [K00426; EC 7.1.1.7]
  cydX (EYD00_19755): cytochrome bd-I oxidase subunit CydX [K00424; EC 7.1.1.7]
  EYD00_21935: polysaccharide export protein [K01991]
  EYD00_04450: polysaccharide export protein [K01991]
  EYD00_21445: polysaccharide export protein [K01991]
  EYD00_11470: low molecular weight phosphotyrosine protein phosphatase [K25307; EC 3.1.3.48]
  EYD00_04455: chain-length determining protein [K16692; EC 2.7.10.3]
  EYD00_21815: FecR family protein [K07165]
